Protein glycosylation in Micromonospora coxensis

Class: Protein modification. Proteins placed by automatic annotation (unreviewed entries).

Other members. Genes: GA0070614_3934 (A0A1C5J409)
